L-histidine biosynthesis in Lactococcus allomyrinae

Class: Amino-acid biosynthesis. Proteins placed by automatic annotation (unreviewed entries).

Sub-pathway: L-histidine from 5-phospho-alpha-D-ribose 1-diphosphate
Step 1 of 9: ATP phosphoribosyltransferase (EC 2.4.2.17). Genes: hisG (D7I46_03215, A0A387BDN7)
  1-(5-phospho-beta-D-ribosyl)-ATP + diphosphate = 5-phospho-alpha-D-ribose 1-diphosphate + ATP [RHEA:18473]
Step 3 of 9: phosphoribosyl-AMP cyclohydrolase (EC 3.5.4.19); phosphoribosyl-ATP diphosphatase (EC 3.6.1.31). Genes: hisI (D7I46_03245, A0A387BGP9)
  1-(5-phospho-beta-D-ribosyl)-5'-AMP + H2O = 1-(5-phospho-beta-D-ribosyl)-5-[(5-phospho-beta-D-ribosylamino)methylideneamino]imidazole-4-carboxamide [RHEA:20049]
  1-(5-phospho-beta-D-ribosyl)-ATP + H2O = 1-(5-phospho-beta-D-ribosyl)-5'-AMP + diphosphate + H(+) [RHEA:22828]
Step 4 of 9: 1-(5-phosphoribosyl)-5-[(5-phosphoribosylamino)methylideneamino]imidazole-4-carboxamide isomerase (EC 5.3.1.16). Genes: hisA (D7I46_03235, A0A387B8P2)
  1-(5-phospho-beta-D-ribosyl)-5-[(5-phospho-beta-D-ribosylamino)methylideneamino]imidazole-4-carboxamide = 5-[(5-phospho-1-deoxy-D-ribulos-1-ylimino)methylamino]-1-(5-phospho-beta-D-ribosyl)imidazole-4-carboxamide [RHEA:15469]
Step 5 of 9: imidazole glycerol-phosphate synthase (EC 4.3.2.10). Genes: hisF (D7I46_03240, A0A387BGD7)
  5-[(5-phospho-1-deoxy-D-ribulos-1-ylimino)methylamino]-1-(5-phospho-beta-D-ribosyl)imidazole-4-carboxamide + L-glutamine = D-erythro-1-(imidazol-4-yl)glycerol 3-phosphate + 5-amino-1-(5-phospho-beta-D-ribosyl)imidazole-4-carboxamide + L-glutamate + H(+) [RHEA:24793]
Step 5 of 9: imidazole glycerol-phosphate synthase (EC 4.3.2.10); glutaminase (EC 3.5.1.2). Genes: hisH (D7I46_03230, A0A387BLK7)
  5-[(5-phospho-1-deoxy-D-ribulos-1-ylimino)methylamino]-1-(5-phospho-beta-D-ribosyl)imidazole-4-carboxamide + L-glutamine = D-erythro-1-(imidazol-4-yl)glycerol 3-phosphate + 5-amino-1-(5-phospho-beta-D-ribosyl)imidazole-4-carboxamide + L-glutamate + H(+) [RHEA:24793]
  L-glutamine + H2O = L-glutamate + NH4(+) [RHEA:15889]
Step 6 of 9: imidazoleglycerol-phosphate dehydratase (EC 4.2.1.19). Genes: hisB (D7I46_03225, A0A387BD31)
  D-erythro-1-(imidazol-4-yl)glycerol 3-phosphate = 3-(imidazol-4-yl)-2-oxopropyl phosphate + H2O [RHEA:11040]
Step 7 of 9: histidinol-phosphate transaminase (EC 2.6.1.9). Genes: hisC (D7I46_03205, A0A387BH37)
  L-histidinol phosphate + 2-oxoglutarate = 3-(imidazol-4-yl)-2-oxopropyl phosphate + L-glutamate [RHEA:23744]
Step 8 of 9: histidinol-phosphatase (EC 3.1.3.15). Genes: D7I46_03250 (A0A387BCJ8)
  L-histidinol phosphate + H2O = L-histidinol + phosphate [RHEA:14465]
Step 9 of 9: histidinol dehydrogenase (EC 1.1.1.23). Genes: hisD (D7I46_03220, A0A387B906)
  L-histidinol + 2 NAD(+) + H2O = L-histidine + 2 NADH + 3 H(+) [RHEA:20641]

Not placed at a step:
Other members. Genes: hisZ (D7I46_03210, A0A387BNT3)
